Chorismate biosynthesis in Corynebacterium matruchotii ATCC 14266

Class: Metabolic intermediate biosynthesis. Proteins placed by automatic annotation (unreviewed entries).

Sub-pathway: chorismate from D-erythrose 4-phosphate and phosphoenolpyruvate
Step 1 of 7: 3-deoxy-7-phosphoheptulonate synthase (EC 2.5.1.54). Genes: HMPREF0299_6842 (E0DG48)
  D-erythrose 4-phosphate + phosphoenolpyruvate + H2O = 7-phospho-2-dehydro-3-deoxy-D-arabino-heptonate + phosphate [RHEA:14717]
Step 2 of 7: 3-dehydroquinate synthase (EC 4.2.3.4). Genes: aroB (HMPREF0299_6499, E0DF62)
  7-phospho-2-dehydro-3-deoxy-D-arabino-heptonate = 3-dehydroquinate + phosphate [RHEA:21968]
Step 3 of 7: 3-dehydroquinate dehydratase (EC 4.2.1.10). Genes: aroQ (HMPREF0299_6498, E0DF61)
  3-dehydroquinate = 3-dehydroshikimate + H2O [RHEA:21096]
Step 4 of 7: shikimate dehydrogenase (NADP(+)) (EC 1.1.1.25). Genes: aroE (HMPREF0299_6503, E0DF66)
  shikimate + NADP(+) = 3-dehydroshikimate + NADPH + H(+) [RHEA:17737]
Step 5 of 7: shikimate kinase (EC 2.7.1.71). Genes: aroK (HMPREF0299_6500, E0DF63)
  shikimate + ATP = 3-phosphoshikimate + ADP + H(+) [RHEA:13121]
Step 6 of 7: 3-phosphoshikimate 1-carboxyvinyltransferase (EC 2.5.1.19). Genes: aroA (HMPREF0299_6263, E0DD63)
  3-phosphoshikimate + phosphoenolpyruvate = 5-O-(1-carboxyvinyl)-3-phosphoshikimate + phosphate [RHEA:21256]
Step 7 of 7: chorismate synthase (EC 4.2.3.5). Genes: aroC (HMPREF0299_6501, E0DF64)
  5-O-(1-carboxyvinyl)-3-phosphoshikimate = chorismate + phosphate [RHEA:21020]
